A KEGG organism pathway
Organism: Eupeodes corollae (Eukaryotes > Animals > Insects > Diptera)
The steps and any description are KEGG's general ones. This genome's genes are matched to them by orthology.

## Reactions
  Retinoate => all-trans-Retinoyl-beta-glucuronide. Retinoate + UDP-glucuronate <=> all-trans-Retinoyl-beta-glucuronide + UDP (R02902, EC 2.4.1.17). Catalysed by glucuronosyltransferase: 129938384, 129940232, Ugt316A1 (129941189), 129941639, 129942112, 129944661, 129944662, 129944723, 129944724, 129945246, 129946362, 129947719, 129948081, 129948198, 129948878, 129948879, 129948880, 129948881, 129948882, 129949013, 129949017, 129949456, 129949457, Ugt301D1 (129949883), 129950000, 129950293, 129950341, 129950471, 129950844, Ugt317A1 (129950894), 129951481, Ugt36A1 (129951615), 129951641, 129951642, 129951643, 129951644, 129951645, 129951861, 129952280, 129952344, 129952701.
  11-cis-Retinol => 11-cis-Retinyl palmitate. Palmitoyl-CoA + 11-cis-Retinol <=> CoA + 11-cis-Retinyl palmitate (R08381, EC 2.3.1.76). Catalysed by diacylglycerol O-acyltransferase 1: mdy (129949445).
  9-cis-Retinol <=> 9-cis-Retinal. 9-cis-Retinol + NADP+ <=> 9-cis-Retinal + NADPH + H+ (R08383, EC 1.1.1.-). Catalysed by dehydrogenase/reductase SDR family member 4: Dhrs4 (129945851).
  Retinol <=> Retinal. Retinol + NAD+ <=> Retinal + NADH + H+ (R02124, EC 1.1.1.1, 1.1.1.105). Catalysed by alcohol dehydrogenase: 129947910; S-(hydroxymethyl)glutathione dehydrogenase / alcohol dehydrogenase: Fdh (129940446); all-trans-retinol dehydrogenase (NAD+): Ldsdh1 (129946197), 129948889, 129950100, 129951470.
  Retinol => Retinyl ester. Acyl-CoA + Retinol <=> CoA + Retinyl ester (R02366, EC 2.3.1.76). Catalysed by diacylglycerol O-acyltransferase 1: mdy.
  Retinol <=> Retinyl palmitate. Palmitoyl-CoA + Retinol <=> CoA + Retinyl palmitate (R02367, EC 2.3.1.76). Catalysed by diacylglycerol O-acyltransferase 1: mdy.
  Retinol <=> Retinal. Retinol + NADP+ <=> Retinal + NADPH + H+ (R08379, EC 1.1.1.300, 1.1.1.-). Catalysed by dehydrogenase/reductase SDR family member 4: Dhrs4.

The pathway described above: Retinol metabolism - Eupeodes corollae
KEGG pathway ecoe00830
Class: Metabolism > Metabolism of cofactors and vitamins
